MapMan bin: Phytohormone action > brassinosteroid > perception and signal transduction > protein phosphatase (BSU/BSL)
Species: Lotus japonicus
Database: MapMan bin assignment (PLAZA 5.0)
Identifier: 11.3.2.2
Parent bin: Phytohormone action > brassinosteroid > perception and signal transduction

Genes assigned to this bin (3):
- Lj3g0004215
- Lj3g0000823
- Lj5g0020187
